Glutathione biosynthesis in Trichinella spiralis

Class: Sulfur metabolism. Proteins placed by automatic annotation (unreviewed entries).

Sub-pathway: glutathione from L-cysteine and L-glutamate
Step 1 of 2: glutamate--cysteine ligase (EC 6.3.2.2). Genes: gcs-1 (T01_1120, A0A0V1AY19)
  L-cysteine + L-glutamate + ATP = gamma-L-glutamyl-L-cysteine + ADP + phosphate + H(+) [RHEA:13285]
Step 2 of 2: glutathione synthase (EC 6.3.2.3). Genes: GSS (T01_11829, A0A0V1AQI8), GSS (T01_9122, A0A0V1AQJ3)
  gamma-L-glutamyl-L-cysteine + glycine + ATP = glutathione + ADP + phosphate + H(+) [RHEA:13557]
